Lipoprotein biosynthesis (diacylglyceryl transfer) in Lactobacillus apis

Class: Protein modification. Proteins placed by automatic annotation (unreviewed entries).

Member: phosphatidylglycerol--prolipoprotein diacylglyceryl transferase (EC 2.5.1.145). Genes: lgt (JF72_04490, A0A0F4LUF8)
  L-cysteinyl-[prolipoprotein] + a 1,2-diacyl-sn-glycero-3-phospho-(1'-sn-glycerol) = an S-1,2-diacyl-sn-glyceryl-L-cysteinyl-[prolipoprotein] + sn-glycerol 1-phosphate + H(+) [RHEA:56712]
